Organism: Solidesulfovibrio carbinolicus. Proteins placed by automatic annotation (unreviewed entries).

Sub-pathway: XMP from IMP
Step 1 of 1: IMP dehydrogenase (EC 1.1.1.205). Genes: guaB (C3Y92_10775, A0A4P6HQZ5)
  IMP + NAD(+) + H2O = XMP + NADH + H(+) [RHEA:11708]

Pathway: XMP biosynthesis via de novo pathway (purine metabolism) in Solidesulfovibrio carbinolicus.
